Organism: Cardamine hirsuta
Source: MapMan bin assignment (PLAZA 5.0)

Genes assigned to this bin (2):
- CARHR162450
- CARHR225430

MapMan bin: Cell cycle organisation > DNA replication > elongation > single-stranded-DNA binding RPA complex > component RPA3
Identifier: 13.2.3.5.3
Parent bin: Cell cycle organisation > DNA replication > elongation > single-stranded-DNA binding RPA complex
